Organism: Falsirhodobacter algicola. Proteins placed by automatic annotation (unreviewed entries).

Sub-pathway: L-histidine from 5-phospho-alpha-D-ribose 1-diphosphate
Step 1 of 9: ATP phosphoribosyltransferase (EC 2.4.2.17). Genes: GR316_05675 (A0A8J8MSB1)
  1-(5-phospho-beta-D-ribosyl)-ATP + diphosphate = 5-phospho-alpha-D-ribose 1-diphosphate + ATP [RHEA:18473]
Step 2 of 9: phosphoribosyl-ATP diphosphatase (EC 3.6.1.31). Genes: hisE (GR316_01120, A0A8J8MQR9)
  1-(5-phospho-beta-D-ribosyl)-ATP + H2O = 1-(5-phospho-beta-D-ribosyl)-5'-AMP + diphosphate + H(+) [RHEA:22828]
Step 3 of 9: phosphoribosyl-AMP cyclohydrolase (EC 3.5.4.19); phosphoribosyl-ATP diphosphatase (EC 3.6.1.31). Genes: hisI (GR316_03615, A0A8J8MS89)
  1-(5-phospho-beta-D-ribosyl)-5'-AMP + H2O = 1-(5-phospho-beta-D-ribosyl)-5-[(5-phospho-beta-D-ribosylamino)methylideneamino]imidazole-4-carboxamide [RHEA:20049]
  1-(5-phospho-beta-D-ribosyl)-ATP + H2O = 1-(5-phospho-beta-D-ribosyl)-5'-AMP + diphosphate + H(+) [RHEA:22828]
Step 4 of 9: 1-(5-phosphoribosyl)-5-[(5-phosphoribosylamino)methylideneamino]imidazole-4-carboxamide isomerase (EC 5.3.1.16). Genes: hisA (GR316_01130, A0A8J8MQS1)
  1-(5-phospho-beta-D-ribosyl)-5-[(5-phospho-beta-D-ribosylamino)methylideneamino]imidazole-4-carboxamide = 5-[(5-phospho-1-deoxy-D-ribulos-1-ylimino)methylamino]-1-(5-phospho-beta-D-ribosyl)imidazole-4-carboxamide [RHEA:15469]
Step 5 of 9: imidazole glycerol-phosphate synthase (EC 4.3.2.10). Genes: hisF (GR316_01125, A0A8J8MQV7)
  5-[(5-phospho-1-deoxy-D-ribulos-1-ylimino)methylamino]-1-(5-phospho-beta-D-ribosyl)imidazole-4-carboxamide + L-glutamine = D-erythro-1-(imidazol-4-yl)glycerol 3-phosphate + 5-amino-1-(5-phospho-beta-D-ribosyl)imidazole-4-carboxamide + L-glutamate + H(+) [RHEA:24793]
Step 5 of 9: imidazole glycerol-phosphate synthase (EC 4.3.2.10); glutaminase (EC 3.5.1.2). Genes: hisH (GR316_01140, A0A8J8MRA5)
  5-[(5-phospho-1-deoxy-D-ribulos-1-ylimino)methylamino]-1-(5-phospho-beta-D-ribosyl)imidazole-4-carboxamide + L-glutamine = D-erythro-1-(imidazol-4-yl)glycerol 3-phosphate + 5-amino-1-(5-phospho-beta-D-ribosyl)imidazole-4-carboxamide + L-glutamate + H(+) [RHEA:24793]
  L-glutamine + H2O = L-glutamate + NH4(+) [RHEA:15889]
Step 6 of 9: imidazoleglycerol-phosphate dehydratase (EC 4.2.1.19). Genes: hisB (GR316_01145, A0A8J8MQT7)
  D-erythro-1-(imidazol-4-yl)glycerol 3-phosphate = 3-(imidazol-4-yl)-2-oxopropyl phosphate + H2O [RHEA:11040]
Step 7 of 9: histidinol-phosphate transaminase (EC 2.6.1.9). Genes: hisC (GR316_00230, A0A8J8MQI4), hisC (GR316_05630, A0A8J8MSQ1)
  L-histidinol phosphate + 2-oxoglutarate = 3-(imidazol-4-yl)-2-oxopropyl phosphate + L-glutamate [RHEA:23744]
Step 9 of 9: histidinol dehydrogenase (EC 1.1.1.23). Genes: hisD (GR316_02185, A0A8J8SKB0)
  L-histidinol + 2 NAD(+) + H2O = L-histidine + 2 NADH + 3 H(+) [RHEA:20641]

Pathway: L-histidine biosynthesis (amino-acid biosynthesis) in Falsirhodobacter algicola.
